choline biosynthesis III

Organism: Catharanthus roseus
Source: CroseusCyc enzyme list, placed on PMN pathways by enzyme name (computationally predicted pathway/genome database)

Identifier: PWY-3561
Pathway class: Choline Biosynthesis
Part of: superpathway of choline biosynthesis
Evidence in the reference record: computational

Summary (from the reference record of this pathway):
General information: Choline is a fundamental metabolite in plants because of its contribution to the synthesis of the membrane phospholipid phosphatidylcholine, which accounts for 40 to 60% of lipids in non-plastid plant membranes [PMID 12215503]. Choline is also a precursor for the formation of glycine betaine (glycine betaine biosynthesis III (plants)) in certain plants such as spinach, where this osmoprotectant is accumulated and confers also tolerance to salinity, drought, and other environmental stresses. In addition choline has been recognized as an essential nutrient for humans [PMID 11481443]. The choline biosynthetic pathway enables plants to decouple choline synthesis from lipid metabolism (Kennedy pathway - diacylglycerol and triacylglycerol biosynthesis) and provides them with the metabolic flexibility to adapt to environmental conditions where large and variable amounts of choline are beneficial for survival [PMID 11461929]. Pathway information: The first step in choline biosynthesis is the direct decarboxylation of serine to ethanolamine [PMID 11461929], which is catalyzed by a serine decarboxylase unique to plants [PMID 14634155]. Ethanolamine is widely recognized as the entrance compound to choline biosynthesis. The pathway variant displayed (nucleotide pathway) represents the biosynthetic route as found in diverse plant families. The synthesis of choline from ethanolamine may take place at three parallel pathways, where three consecutive N-methylation steps are carried out either on free-bases, phospho-bases [PMID 10799484], phosphatidyl-bases [PMID 11481443] or a mixture of the latter. The synthesis of intermediates on both the phospho-base and phosphatidyl-base level includes the nucleotide pathway via CDP-phosphoaminoalcohol and the methylation pathway. However, it has been pointed out that the synthesis of phosphatidylethanolamine and phosphatidylcholine is characterized by a high degree of interaction and furcation on the various levels of arising intermediates. Consequently, it has been assumed that the reactions embedded in the nucleotide and methylation pathways may be two characteristics of one overall phosphoaminoalcohol pathway for the formation of phosphatidylcholine in plants. The release of choline from the different pathway levels is also species-specific. Phosphocholine can either be directly dephosphorylated to release choline as observed in spinach [PMID 12232019] or incorporated into phosphatidylcholine with the subsequent release of choline, as in tobacco [PMID 10806254]. The latter reaction has been shown to be specifically catalyzed by phospholipase D (phospholipases) in castor bean [PMID 8051126]. Although a well-defined physiological role of phospholipase D (PLD) still await further research, progress has been made to assign some members of the heterogeneous family of PLD's to distinct cellular functions. The remaining enzymes involved in this pathway, phosphoaminoalcohol cytidylyltransferase and CDP-aminoalcohol phosphotransferase, cover a broader spectrum of substrates. This may be beneficial to process the heterogeneous mixture of possible substrates but it also indicates that the pathway flux is probably controlled more upstream.

Reactions in order:
1. H+ + phosphocholine + CTP => CDP-choline + diphosphate (EC 2.7.7.15; 2.7.7.15-RXN)
   enzyme: CTP:phosphocholine cytidylyltransferase, encoded by CRO_127396
2. a 1,2-diacyl-sn-glycerol + CDP-choline => a phosphatidylcholine + CMP + H+ (EC 2.7.8.2; RXN-5781)
   enzyme: diacylglycerol cholinephosphotransferase, encoded by CRO_135873, CRO_121620, CRO_113435
3. a phosphatidylcholine + H2O => a phosphatidate + choline + H+ (EC 3.1.4.4; PHOSCHOL-RXN)
   enzyme: phosphatidylcholine cholineesterase, encoded by CRO_137982, CRO_127431, CRO_103668, CRO_132037, CRO_121167, CRO_116690, CRO_112577, CRO_109051, CRO_133806, CRO_109212, CRO_128819, CRO_127368

Genes (16): CRO_127396, CRO_135873, CRO_121620, CRO_113435, CRO_137982, CRO_127431, CRO_103668, CRO_132037, CRO_121167, CRO_116690, CRO_112577, CRO_109051, CRO_133806, CRO_109212, CRO_128819, CRO_127368
